MapMan bin: Cell wall organisation > hemicellulose > xyloglucan
Species: Lotus japonicus
Database: MapMan bin assignment (PLAZA 5.0)
Identifier: 21.2.1
Parent bin: Cell wall organisation > hemicellulose
Child terms with annotated genes: Cell wall organisation > hemicellulose > xyloglucan > biosynthesis (21); Cell wall organisation > hemicellulose > xyloglucan > modification and degradation (27)

Cell wall organisation > hemicellulose > xyloglucan > biosynthesis (21):
- Lj1g0004435
- Lj1g0015678
- Lj1g0024875
- Lj1g0025249
- Lj2g0026476
- Lj3g0005335
- Lj3g0006427
- Lj3g0007685
- Lj3g0019222
- Lj3g0021186
- Lj3g0021505
- Lj3g0026090
- Lj4g0008668
- Lj4g0021182
- Lj4g0021197
- Lj5g0005062
- Lj5g0023150
- Lj5g0024669
- Lj6g0027135
- LjContig00102g0027968
- LjContig00312_ERROPOS870357g0024334

Cell wall organisation > hemicellulose > xyloglucan > modification and degradation (27):
- Lj1g0001028
- Lj1g0005386
- Lj1g0009053
- Lj1g0019953
- Lj1g0026866
- Lj2g0000543
- Lj2g0000676
- Lj2g0001426
- Lj2g0003835
- Lj2g0004370
- Lj2g0005803
- Lj2g0006004
- Lj2g0007293
- Lj2g0014303
- Lj2g0014581
- Lj2g0019819
- Lj2g0020948
- Lj2g0024900
- Lj3g0000711
- Lj3g0006042
- Lj3g0009431
- Lj3g0011539
- Lj4g0017281
- Lj5g0008514
- Lj5g0022276
- Lj5g0022284
- LjContig00141g0000865
